A KEGG organism pathway
Organism: Streptomyces xanthophaeus (Prokaryotes > Bacteria > Actinomycetota > Streptomyces)
Projected from a reference pathway through KEGG orthologs, so not all of it need apply to this organism.

[Interactions and regulation (reference wiring, genes placed by orthology)]
  Vancomycin is linked to tcrY_3 (relation type not given).
  tcrY_3 activates tcrA_2 by phosphorylation.
  tcrA_2 induces expression of vanXB.

[Genes]
  tcrY_3 (KPP03845_104341): putative sensor histidine kinase TcrY [K18351; EC 2.7.13.3]
  tcrA_2 (KPP03845_104342): Transcriptional regulatory protein TcrA [K18352]
  vanXB (KPP03845_101593): D-alanyl-D-alanine dipeptidase [K08641; EC 3.4.13.22]
  ddl (KPP03845_105303): D-alanine--D-alanine ligase [K01921; EC 6.3.2.4]
  alr (KPP03845_104538): Alanine racemase [K01775; EC 5.1.1.1]
  murF (KPP03845_102330): UDP-N-acetylmuramoyl-tripeptide--D-alanyl-D-alanine ligase [K01929; EC 6.3.2.10]
  mraY (KPP03845_102329): Phospho-N-acetylmuramoyl-pentapeptide-transferase [K01000; EC 2.7.8.13]
  murG_1 (KPP03845_100708): UDP-N-acetylglucosamine--N-acetylmuramyl-(pentapeptide) pyrophosphoryl-undecaprenol N-acetylglucosamine transferase [K02563; EC 2.4.1.227]
  murG_2 (KPP03845_102307): UDP-N-acetylglucosamine--N-acetylmuramyl-(pentapeptide) pyrophosphoryl-undecaprenol N-acetylglucosamine transferase [K02563; EC 2.4.1.227]
  murG_3 (KPP03845_102326): UDP-N-acetylglucosamine--N-acetylmuramyl-(pentapeptide) pyrophosphoryl-undecaprenol N-acetylglucosamine transferase [K02563; EC 2.4.1.227]
  KPP03845_100033: hypothetical protein [K18353]
  KPP03845_102488: hypothetical protein [K18353]

The pathway described above: Vancomycin resistance - Streptomyces xanthophaeus
KEGG pathway sxt01502
Class: Human Diseases > Drug resistance: antimicrobial
